RNA biosynthesis > transcriptional regulation > bZIP  transcription factor superfamily > transcription factor (bZIP)
Solanum tuberosum, MapMan bin assignment (PLAZA 5.0)

Identifier: 15.5.4.1
Parent bin: RNA biosynthesis > transcriptional regulation > bZIP  transcription factor superfamily

Genes assigned to this bin (59):
- LOC102577461 (ABRE binding factor)
- LOC102578627 (basic leucine zipper 6)
- LOC102579619 (transcriptional activator TAF-1-like)
- LOC102579710 (transcription factor VIP1)
- LOC102579732 (bZIP transcription factor 17)
- LOC102581652 (ABSCISIC ACID-INSENSITIVE 5-like protein 7)
- LOC102581906 (transcription factor RF2b-like)
- LOC102582552 (transcription factor RF2b)
- LOC102583487 (bZIP transcription factor 53-like)
- LOC102583727 (light-inducible protein CPRF2)
- LOC102584143 (G-box-binding factor 1-like)
- LOC102585909 (basic leucine zipper 63)
- LOC102586775 (bZIP transcription factor 27-like)
- LOC102586953 (bZIP transcription factor 17-like)
- LOC102587145 (60S ribosomal protein L10a-1-like)
- LOC102588100 (probable transcription factor PosF21)
- LOC102588102 (bZIP transcription factor 60)
- LOC102588526 (transcription factor HY5)
- LOC102591302 (bZIP transcription factor 53-like)
- LOC102591655 (ABSCISIC ACID-INSENSITIVE 5-like protein 7)
- LOC102591673 (basic leucine zipper 61)
- LOC102593731 (bZIP transcription factor 53-like)
- LOC102594411 (bZIP transcription factor 53-like)
- LOC102594601 (basic leucine zipper 43)
- LOC102595204 (bZIP transcription factor 53-like)
- LOC102595254 (bZIP transcription factor 53)
- LOC102596569 (ABSCISIC ACID-INSENSITIVE 5-like protein 5)
- LOC102597029 (transcriptional activator TAF-1-like)
- LOC102597510 (transcription factor VIP1-like)
- LOC102597983 (ABSCISIC ACID-INSENSITIVE 5-like protein 4)
- LOC102598221 (transcription factor RF2a)
- LOC102598733 (uncharacterized protein At4g06598-like)
- LOC102599163 (uncharacterized protein At4g06598-like)
- LOC102599645 (uncharacterized LOC102599645)
- LOC102600815 (bZIP transcription factor 53-like)
- LOC102600966 (ABSCISIC ACID-INSENSITIVE 5-like protein 2)
- LOC102602332 (bZIP transcription factor 53-like)
- LOC102602634 (basic leucine zipper 9)
- LOC102603174 (basic leucine zipper 34-like)
- LOC102603593 (basic leucine zipper 43-like)
- LOC102603725 (basic leucine zipper 43)
- LOC107061206 (bZIP transcription factor 17-like)
- LOC107061261 (transcription factor VIP1-like)
- PGSC0003DMG400002660
- PGSC0003DMG400004916
- PGSC0003DMG400007208
- PGSC0003DMG400011944
- PGSC0003DMG400012436
- PGSC0003DMG400016906
- PGSC0003DMG400018469
- PGSC0003DMG400022706
- PGSC0003DMG400028166
- PGSC0003DMG400029118
- PGSC0003DMG400035130
- PGSC0003DMG400037194
- PGSC0003DMG400039444
- PGSC0003DMG400039556
- PGSC0003DMG400042745
- PGSC0003DMG402002771
